Vitamin B6 metabolism - Methanimicrococcus hongohii
KEGG pathway mehf00750
Organism: Methanimicrococcus hongohii (Prokaryotes > Archaea > Methanobacteriota > Methanimicrococcus)
The steps and any description are KEGG's general ones. This genome's genes are matched to them by orthology.
Only part of this genome's gene assignments is listed here.
Class: Metabolism > Metabolism of cofactors and vitamins

Reactions:
* O-Phospho-4-hydroxy-L-threonine => 4-Hydroxy-L-threonine. O-Phospho-4-hydroxy-L-threonine + H2O <=> 4-Hydroxy-L-threonine + Orthophosphate (R05086, EC 4.2.3.1). Catalysed by threonine synthase: thrC_1 (MmiHf6_01620).
